Sulfur relay system - Dietzia lutea
KEGG pathway dlu04122
Organism: Dietzia lutea (Prokaryotes > Bacteria > Actinomycetota > Dietzia)
Derived from the reference map by orthology, which does not show that the pathway is active here.
Class: Genetic Information Processing > Folding, sorting and degradation

[Interactions and regulation (reference wiring, genes placed by orthology)]
  A6035_09275 [iscS] activates A6035_03940 [TST]/A6035_11245 [TST]/A6035_14310 [TST].
  A6035_01370 [moaD] binds A6035_05020 [moeZR].
  A6035_01370 [moaD] activates A6035_01300 [MOCS2B].
  A6035_09275 [iscS] activates A6035_05020 [moeZR].

[Genes]
  A6035_09275: cysteine desulfurase [K04487; EC 2.8.1.7]
  A6035_03940: thiosulfate sulfurtransferase [K01011; EC 2.8.1.1, 2.8.1.2]
  A6035_11245: thiosulfate sulfurtransferase [K01011; EC 2.8.1.1, 2.8.1.2]
  A6035_14310: thiosulfate sulfurtransferase [K01011; EC 2.8.1.1, 2.8.1.2]
  A6035_09270: tRNA 2-thiouridine(34) synthase MnmA [K00566; EC 2.8.1.13]
  A6035_01300: molybdopterin biosynthesis protein [K03635; EC 2.8.1.12]
  A6035_01365: cyclic pyranopterin phosphate synthase [K03639; EC 4.1.99.22]
  A6035_01370: hypothetical protein [K03636]
  A6035_05020: thiamine biosynthesis protein ThiF [K21147; EC 2.7.7.80, 2.7.7.-, 2.8.1.11, 2.8.1.-]
  A6035_01305: bifunctional molybdenum cofactor biosynthesis protein MoaC/MoaB [K03637; EC 4.6.1.17]
  A6035_13710: thiamine biosynthesis protein ThiS [K03154]
  A6035_14055: thiamine biosynthesis protein ThiS [K03154]
